L-tryptophan biosynthesis in Arenimonas donghaensis DSM 18148 = HO3-R19

Class: Amino-acid biosynthesis. Proteins placed by automatic annotation (unreviewed entries).

Sub-pathway: L-tryptophan from chorismate
Step 1 of 5: anthranilate synthase (EC 4.1.3.27). Genes: trpE (N788_11910, A0A087MJ92)
  chorismate + L-glutamine = anthranilate + pyruvate + L-glutamate + H(+) [RHEA:21732]
Step 2 of 5: anthranilate phosphoribosyltransferase (EC 2.4.2.18). Genes: trpD (N788_11885, A0A087MJ87)
  N-(5-phospho-beta-D-ribosyl)anthranilate + diphosphate = 5-phospho-alpha-D-ribose 1-diphosphate + anthranilate [RHEA:11768]
Step 3 of 5: phosphoribosylanthranilate isomerase (EC 5.3.1.24). Genes: trpF (N788_13155, A0A087MHT7)
  N-(5-phospho-beta-D-ribosyl)anthranilate = 1-(2-carboxyphenylamino)-1-deoxy-D-ribulose 5-phosphate [RHEA:21540]
Step 4 of 5: indole-3-glycerol-phosphate synthase (EC 4.1.1.48). Genes: trpC (N788_11875, A0A087MJ85)
  1-(2-carboxyphenylamino)-1-deoxy-D-ribulose 5-phosphate + H(+) = (1S,2R)-1-C-(indol-3-yl)glycerol 3-phosphate + CO2 + H2O [RHEA:23476]
Step 5 of 5: tryptophan synthase (EC 4.2.1.20). Genes: trpB (N788_13160, A0A087MHT8), trpA (N788_13165, A0A087MHT9)
  (1S,2R)-1-C-(indol-3-yl)glycerol 3-phosphate + L-serine = D-glyceraldehyde 3-phosphate + L-tryptophan + H2O [RHEA:10532]
